One subsystem of AGORA2 Citrobacter amalonaticus YG8, a genome-scale metabolic model of Citrobacter amalonaticus YG8, version 2.01: 24 reactions and 27 genes.

1. succinate dehyrdogenase, EC 1.3.99.1
   Flavin adenine dinucleotide reduced + Ubiquinone-8 <=> Flavin adenine dinucleotide oxidized + Ubiquinol-8  (cytosol)
   Genes: ((Citrobacter_amalonaticus_YG8__.RAST.CDS.2350 or Citrobacter_amalonaticus_YG8__.RAST.CDS.3901) and (Citrobacter_amalonaticus_YG8__.RAST.CDS.2349 or Citrobacter_amalonaticus_YG8__.RAST.CDS.3902)) or Citrobacter_amalonaticus_YG8__.RAST.CDS.3899 or Citrobacter_amalonaticus_YG8__.RAST.CDS.3900
   MetaNetX MNXR84240

2. 3-Carboxy-1-hydroxypropyl-ThPP:lipoamide, EC 1.2.4.2
   3-Carboxy-1-hydroxypropyl-ThPP + lipoamide <=> S-Succinyldihydrolipoamide + Thiamine diphosphate  (cytosol)
   Genes: Citrobacter_amalonaticus_YG8__.RAST.CDS.3903
   MetaNetX MNXR79613

3. 2-oxoglutarate dehydrogenase, EC 1.2.4.2
   2-Oxoglutarate + proton + Thiamine diphosphate => 3-Carboxy-1-hydroxypropyl-ThPP + Carbon dioxide  (cytosol)
   Genes: Citrobacter_amalonaticus_YG8__.RAST.CDS.3903
   MetaNetX MNXR70375

4. aconitase (half-reaction A, Citrate hydro-lyase), EC 4.2.1.3
   Citrate <=> cis-Aconitate + Water  (cytosol)
   Genes: Citrobacter_amalonaticus_YG8__.RAST.CDS.3315 or (Citrobacter_amalonaticus_YG8__.RAST.CDS.750 and Citrobacter_amalonaticus_YG8__.RAST.CDS.750)
   MetaNetX MNXR443

5. aconitase (half-reaction B, Isocitrate hydro-lyase), EC 4.2.1.3
   cis-Aconitate + Water <=> Isocitrate  (cytosol)
   Genes: Citrobacter_amalonaticus_YG8__.RAST.CDS.3315 or (Citrobacter_amalonaticus_YG8__.RAST.CDS.750 and Citrobacter_amalonaticus_YG8__.RAST.CDS.750)
   MetaNetX MNXR30609

6. Isocitrate Dehydrogenase (NADP), EC 1.1.1.42
   Isocitrate + Nicotinamide adenine dinucleotide phosphate => 2-Oxoglutarate + Carbon dioxide + Nicotinamide adenine dinucleotide phosphate - reduced  (cytosol)

7. Isocitrate lyase, EC 4.1.3.1
   Isocitrate => glyoxylate + Succinate  (cytosol)
   Genes: Citrobacter_amalonaticus_YG8__.RAST.CDS.2163
   MetaNetX MNXR31733

8. succinate dehydrogenase, EC 1.3.5.2
   Flavin adenine dinucleotide oxidized + Succinate <=> Flavin adenine dinucleotide reduced + Fumarate  (cytosol)
   Genes: Citrobacter_amalonaticus_YG8__.RAST.CDS.3899 or Citrobacter_amalonaticus_YG8__.RAST.CDS.3900 or (unknown gene and (Citrobacter_amalonaticus_YG8__.RAST.CDS.3901 or Citrobacter_amalonaticus_YG8__.RAST.CDS.2350) and (Citrobacter_amalonaticus_YG8__.RAST.CDS.2349 or Citrobacter_amalonaticus_YG8__.RAST.CDS.3902)) or Citrobacter_amalonaticus_YG8__.RAST.CDS.2347 or Citrobacter_amalonaticus_YG8__.RAST.CDS.2348
   MetaNetX MNXR82874

9. fumarate reductase, EC 1.3.99.1
   Fumarate + Menaquinol 8 => Menaquinone 8 + Succinate  (cytosol)
   Genes: (Citrobacter_amalonaticus_YG8__.RAST.CDS.3901 or Citrobacter_amalonaticus_YG8__.RAST.CDS.2350) or (Citrobacter_amalonaticus_YG8__.RAST.CDS.3899 and Citrobacter_amalonaticus_YG8__.RAST.CDS.2347 and unknown genes and Citrobacter_amalonaticus_YG8__.RAST.CDS.3900 and Citrobacter_amalonaticus_YG8__.RAST.CDS.2348) or ((Citrobacter_amalonaticus_YG8__.RAST.CDS.2349 or Citrobacter_amalonaticus_YG8__.RAST.CDS.3902) and (Citrobacter_amalonaticus_YG8__.RAST.CDS.3901 or Citrobacter_amalonaticus_YG8__.RAST.CDS.2350))
   MetaNetX MNXR26704

10. Malate dehydrogenase (menaquinone 8 as acceptor), EC 1.1.5.4
   L-malate + Menaquinone 8 => Menaquinol 8 + Oxaloacetate  (cytosol)
   Genes: Citrobacter_amalonaticus_YG8__.RAST.CDS.4549
   MetaNetX MNXR26688

11. citrate synthase, EC 2.3.3.1, 2.3.3.16, 2.3.3.3
   Acetyl-CoA + Water + Oxaloacetate => Citrate + Coenzyme A + proton  (cytosol)

12. Citrate Lyase, EC 4.1.3.6
   Citrate => Acetate + Oxaloacetate  (cytosol)
   Genes: Citrobacter_amalonaticus_YG8__.RAST.CDS.3818 or Citrobacter_amalonaticus_YG8__.RAST.CDS.3817 or Citrobacter_amalonaticus_YG8__.RAST.CDS.3819
   Rhea 10763; KEGG R00362; MetaNetX MNXR96731

13. Malate Dehydrogenase, EC 1.1.1.299, 1.1.1.37
   L-malate + Nicotinamide adenine dinucleotide <=> proton + Nicotinamide adenine dinucleotide - reduced + Oxaloacetate  (cytosol)
   Genes: Citrobacter_amalonaticus_YG8__.RAST.CDS.1315
   Rhea 21435; KEGG R00342; MetaNetX MNXR101439

14. Oxaloacetate synthase, reversible, EC 2.3.3.1, 2.3.3.3, 4.1.3.7
   Citrate + Coenzyme A + proton <=> Acetyl-CoA + Water + Oxaloacetate  (cytosol)
   Genes: Citrobacter_amalonaticus_YG8__.RAST.CDS.3898
   MetaNetX MNXR1298

15. phosphoenolpyruvate carboxykinase, EC 4.1.1.49
   ATP + Oxaloacetate => ADP + Carbon dioxide + Phosphoenolpyruvate  (cytosol)
   Genes: Citrobacter_amalonaticus_YG8__.RAST.CDS.2023

16. succinate dehydrogenase (irreversible), EC 1.3.5.2
   Ubiquinone-8 + Succinate => Fumarate + Ubiquinol-8  (cytosol)
   Genes: (Citrobacter_amalonaticus_YG8__.RAST.CDS.3901 or Citrobacter_amalonaticus_YG8__.RAST.CDS.2350) or (Citrobacter_amalonaticus_YG8__.RAST.CDS.2348 and Citrobacter_amalonaticus_YG8__.RAST.CDS.3900 and unknown genes and Citrobacter_amalonaticus_YG8__.RAST.CDS.2347 and Citrobacter_amalonaticus_YG8__.RAST.CDS.3899) or ((Citrobacter_amalonaticus_YG8__.RAST.CDS.3902 or Citrobacter_amalonaticus_YG8__.RAST.CDS.2349) and (Citrobacter_amalonaticus_YG8__.RAST.CDS.3901 or Citrobacter_amalonaticus_YG8__.RAST.CDS.2350))
   MetaNetX MNXR69008

17. fumarate reductase, EC 1.3.99.1
   2-Demethylmenaquinol 8 + Fumarate => 2-Demethylmenaquinone 8 + Succinate  (cytosol)
   Genes: (Citrobacter_amalonaticus_YG8__.RAST.CDS.3901 or Citrobacter_amalonaticus_YG8__.RAST.CDS.2350) or (Citrobacter_amalonaticus_YG8__.RAST.CDS.2347 and Citrobacter_amalonaticus_YG8__.RAST.CDS.3899 and Citrobacter_amalonaticus_YG8__.RAST.CDS.3900 and Citrobacter_amalonaticus_YG8__.RAST.CDS.2348 and unknown genes or ((Citrobacter_amalonaticus_YG8__.RAST.CDS.3902 or Citrobacter_amalonaticus_YG8__.RAST.CDS.2349) and (Citrobacter_amalonaticus_YG8__.RAST.CDS.3901 or Citrobacter_amalonaticus_YG8__.RAST.CDS.2350))
   MetaNetX MNXR69006

18. succinyl-CoA synthetase (ADP-forming), EC 6.2.1.5
   ATP + Coenzyme A + Succinate <=> ADP + hydrogenphosphate + Succinyl-CoA  (cytosol)
   Genes: Citrobacter_amalonaticus_YG8__.RAST.CDS.3905 and Citrobacter_amalonaticus_YG8__.RAST.CDS.3906
   MetaNetX MNXR4958

19. succinyl-CoA:enzyme N6-(dihydrolipoyl)lysine S-succinyltransferase, irreversible
   dihydrolipoamide + Succinyl-CoA => S-Succinyldihydrolipoamide + Coenzyme A  (cytosol)
   Genes: Citrobacter_amalonaticus_YG8__.RAST.CDS.3904

20. fumarate reductase, EC 1.3.99.1
   Fumarate + Ubiquinol-8 => Ubiquinone-8 + Succinate  (cytosol)

21. Fumarase, EC 4.2.1.2
   Fumarate + Water <=> L-malate  (cytosol)
   Genes: Citrobacter_amalonaticus_YG8__.RAST.CDS.132 or Citrobacter_amalonaticus_YG8__.RAST.CDS.3919 or Citrobacter_amalonaticus_YG8__.RAST.CDS.2291 or Citrobacter_amalonaticus_YG8__.RAST.CDS.131
   Rhea 12463; KEGG R01082; MetaNetX MNXR99705

22. (S)-Malate:FAD oxidoreductase, irreversible
   Flavin adenine dinucleotide oxidized + L-malate => Flavin adenine dinucleotide reduced + Oxaloacetate  (cytosol)
   Genes: Citrobacter_amalonaticus_YG8__.RAST.CDS.4549

23. Malate dehydrogenase (ubiquinone 8 as acceptor), EC 1.1.5.4
   L-malate + Ubiquinone-8 => Oxaloacetate + Ubiquinol-8  (cytosol)
   Genes: Citrobacter_amalonaticus_YG8__.RAST.CDS.4549
   MetaNetX MNXR69427

24. malic enzyme (NAD), EC 1.1.1.38
   L-malate + Nicotinamide adenine dinucleotide => Carbon dioxide + Nicotinamide adenine dinucleotide - reduced + Pyruvate  (cytosol)
   Genes: Citrobacter_amalonaticus_YG8__.RAST.CDS.31
   MetaNetX MNXR3470

Genes: Citrobacter_amalonaticus_YG8__.RAST.CDS.3903, Citrobacter_amalonaticus_YG8__.RAST.CDS.3315, Citrobacter_amalonaticus_YG8__.RAST.CDS.750, Citrobacter_amalonaticus_YG8__.RAST.CDS.3818, Citrobacter_amalonaticus_YG8__.RAST.CDS.3817, Citrobacter_amalonaticus_YG8__.RAST.CDS.3819, Citrobacter_amalonaticus_YG8__.RAST.CDS.3901, Citrobacter_amalonaticus_YG8__.RAST.CDS.2350, Citrobacter_amalonaticus_YG8__.RAST.CDS.3899, Citrobacter_amalonaticus_YG8__.RAST.CDS.2347, Citrobacter_amalonaticus_YG8__.RAST.CDS.3900, Citrobacter_amalonaticus_YG8__.RAST.CDS.2348, Citrobacter_amalonaticus_YG8__.RAST.CDS.2349, Citrobacter_amalonaticus_YG8__.RAST.CDS.3902, Citrobacter_amalonaticus_YG8__.RAST.CDS.132, Citrobacter_amalonaticus_YG8__.RAST.CDS.3919, Citrobacter_amalonaticus_YG8__.RAST.CDS.2291, Citrobacter_amalonaticus_YG8__.RAST.CDS.131, Citrobacter_amalonaticus_YG8__.RAST.CDS.2163, Citrobacter_amalonaticus_YG8__.RAST.CDS.4549, Citrobacter_amalonaticus_YG8__.RAST.CDS.1315, Citrobacter_amalonaticus_YG8__.RAST.CDS.31, Citrobacter_amalonaticus_YG8__.RAST.CDS.3898, Citrobacter_amalonaticus_YG8__.RAST.CDS.2023, Citrobacter_amalonaticus_YG8__.RAST.CDS.3905, Citrobacter_amalonaticus_YG8__.RAST.CDS.3906, Citrobacter_amalonaticus_YG8__.RAST.CDS.3904

Subsystem: Citric acid cycle